MapMan bin: Chromatin organisation > chromatin structure > DNA wrapping > histone (H3)
Species: Allium sativum
Database: MapMan bin assignment (PLAZA 5.0)
Identifier: 12.1.1.3
Parent bin: Chromatin organisation > chromatin structure > DNA wrapping

Genes assigned to this bin (80):
Asa0G00954, Asa0G01779, Asa0G02139, Asa0G03318, Asa0G03321, Asa1G01666, Asa1G01673, Asa1G01760, Asa1G01762, Asa1G01763, Asa1G01765, Asa1G01771, Asa1G01772, Asa1G01777, Asa1G01778, Asa1G01787, Asa1G01789, Asa1G01791, Asa1G01828, Asa1G01855, Asa1G01859, Asa1G01879, Asa1G01880, Asa1G01881, Asa1G01883,
Asa1G01885, Asa1G01887, Asa1G01889, Asa1G01902, Asa1G01904, Asa1G02054, Asa1G02073, Asa1G02074, Asa1G03029, Asa2G00293, Asa2G00294, Asa2G00295, Asa2G00645, Asa2G00648, Asa2G00751, Asa3G00955, Asa3G00956, Asa3G00957, Asa3G00958, Asa3G01236, Asa3G01517, Asa3G02025, Asa3G03398, Asa3G04572, Asa4G02130,
Asa4G03966, Asa4G04513, Asa4G05817, Asa4G05820, Asa4G06442, Asa4G06497, Asa4G06561, Asa5G01764, Asa5G03893, Asa5G03894, Asa5G03895, Asa5G04158, Asa6G02490, Asa6G03653, Asa6G06407, Asa6G06513, Asa7G00339, Asa7G04337, Asa7G04565, Asa7G05539, Asa7G06881, Asa7G07206, Asa8G00551, Asa8G00552, Asa8G00575,
Asa8G00577, Asa8G00615, Asa8G00616, Asa8G01427, Asa8G05450
